L-serine biosynthesis in Prevotella bivia DSM 20514

Class: Amino-acid biosynthesis. Proteins placed by automatic annotation (unreviewed entries).

Sub-pathway: L-serine from 3-phospho-D-glycerate
Step 2 of 3: phosphoserine transaminase (EC 2.6.1.52). Genes: serC (PrebiDRAFT_0041, I4Z6K3)
  O-phospho-L-serine + 2-oxoglutarate = 3-phosphooxypyruvate + L-glutamate [RHEA:14329]
  4-(phosphooxy)-L-threonine + 2-oxoglutarate = (R)-3-hydroxy-2-oxo-4-phosphooxybutanoate + L-glutamate [RHEA:16573]
